One subsystem of AGORA2 Bifidobacterium bifidum ERR1022335, a genome-scale metabolic model of Bifidobacterium bifidum ERR1022335, version 2.01: 7 reactions and 3 genes.

- dUTP + Water → dUMP + proton + Diphosphate in the cytosol. DUTP Diphosphatase (EC 3.6.1.-, 3.6.1.23, 3.6.1.9), encoded by ERR1022335.contigs.RAST.CDS.1052. Rhea 10251; KEGG R02100; MetaNetX MNXR97822.
- dUMP + Water → Deoxyuridine + hydrogenphosphate in the cytosol. 5-Nucleotidase (dUMP) (EC 3.1.3.5, 3.1.3.89), encoded by ERR1022335.contigs.RAST.CDS.824. Rhea 29358; KEGG R02102; MetaNetX MNXR102028.
- dCMP + Water → Deoxycytidine + hydrogenphosphate in the cytosol. 5-Nucleotidase (dCMP) (EC 3.1.3.5, 3.1.3.89), encoded by ERR1022335.contigs.RAST.CDS.824. Rhea 29366; KEGG R01664; MetaNetX MNXR102033.
- CMP + Water → Cytidine + hydrogenphosphate in the cytosol. 5-Nucleotidase (CMP) (EC 3.1.3.5, 3.1.3.91), encoded by ERR1022335.contigs.RAST.CDS.824. Rhea 29370; KEGG R00511; MetaNetX MNXR102034.
- dTMP + Water → hydrogenphosphate + Thymidine in the cytosol. 5-Nucleotidase (dTMP) (EC 3.1.3.35, 3.1.3.5, 3.1.3.89), encoded by ERR1022335.contigs.RAST.CDS.824. Rhea 11083; KEGG R01569; MetaNetX MNXR102035.
- Water + P1,P4-Bis(5-uridyl) tetraphosphate; UppppU ⇌ 2 proton + UMP + UTP in the cytosol. P1,P4-Bis(5-nucleosyl)-tetraphosphate nucleotidohydrolase (EC 3.6.1.17), encoded by ERR1022335.contigs.RAST.CDS.639. MetaNetX MNXR73713.
- Water + UMP → hydrogenphosphate + Uridine in the cytosol. 5-Nucleotidase (UMP) (EC 3.1.3.5), encoded by ERR1022335.contigs.RAST.CDS.824. Rhea 29362; KEGG R00963; MetaNetX MNXR102032.

Genes: ERR1022335.contigs.RAST.CDS.1052, ERR1022335.contigs.RAST.CDS.824, ERR1022335.contigs.RAST.CDS.639

Subsystem: Pyrimidine catabolism